Organism: Pseudomonas azotoformans. Proteins placed by automatic annotation (unreviewed entries).

Sub-pathway: menaquinol from 1,4-dihydroxy-2-naphthoate
Step 2 of 2: demethylmenaquinone methyltransferase (EC 2.1.1.163); 2-methoxy-6-polyprenyl-1,4-benzoquinol methylase (EC 2.1.1.201). Genes: ubiE (BLL37_18160, A0A1V2JEC4)
  a 2-demethylmenaquinol + S-adenosyl-L-methionine = a menaquinol + S-adenosyl-L-homocysteine + H(+) [RHEA:42640]
  a 2-methoxy-6-(all-trans-polyprenyl)benzene-1,4-diol + S-adenosyl-L-methionine = a 5-methoxy-2-methyl-3-(all-trans-polyprenyl)benzene-1,4-diol + S-adenosyl-L-homocysteine + H(+) [RHEA:28286]

Pathway: menaquinone biosynthesis (quinol/quinone metabolism) in Pseudomonas azotoformans.
